Protein biosynthesis > ribosome biogenesis > large ribosomal subunit (LSU) > LSU processome > pre-60S ribosomal subunit nuclear assembly > regulatory GTPase (NUG1/NSN1)
Elaeis guineensis, MapMan bin assignment (PLAZA 5.0)

Identifier: 17.1.2.2.1.9
Parent bin: Protein biosynthesis > ribosome biogenesis > large ribosomal subunit (LSU) > LSU processome > pre-60S ribosomal subunit nuclear assembly

Genes assigned to this bin (1):
- p5.00_sc00179_p0014
